Cell cycle organisation > cytokinesis > endoplasmic reticulum (ER) reorganisation > ER body formation factor (NAIP)
Brassica rapa, MapMan bin assignment (PLAZA 5.0)

Identifier: 13.4.5.4
Parent bin: Cell cycle organisation > cytokinesis > endoplasmic reticulum (ER) reorganisation

Genes assigned to this bin (3):
- BraSC56t46386Z
- BraA01t02106Z
- BraA06t24415Z
